Organism: Nitritalea halalkaliphila LW7. Proteins placed by automatic annotation (unreviewed entries).

Sub-pathway: L-tryptophan from chorismate
Step 3 of 5: phosphoribosylanthranilate isomerase (EC 5.3.1.24). Genes: trpF (A3SI_17849, I5BV37)
  N-(5-phospho-beta-D-ribosyl)anthranilate = 1-(2-carboxyphenylamino)-1-deoxy-D-ribulose 5-phosphate [RHEA:21540]
Step 5 of 5: tryptophan synthase (EC 4.2.1.20). Genes: trpA (A3SI_17839, I5BV35), trpB (A3SI_17844, I5BV36)
  (1S,2R)-1-C-(indol-3-yl)glycerol 3-phosphate + L-serine = D-glyceraldehyde 3-phosphate + L-tryptophan + H2O [RHEA:10532]

Pathway: L-tryptophan biosynthesis (amino-acid biosynthesis) in Nitritalea halalkaliphila LW7.
